16bestgem Ascophyllum nodosum MALE: leukotriene biosynthesis
Organism: Ascophyllum nodosum
3 reactions and 4 genes.

reaction | equation | compartment | EC | gene rule | PMID
LEUKOTRIENE-A4-HYDROLASE-RXN: (7E,9E,11Z,14Z)-(5S,6S)-5,6-Epoxyicosa-7,9,11,14-tetraenoate | leukotriene A4 + H2O → leukotriene B4 | cytosol | - | (A_nodosum_M_contig301_35_1) or (A_nodosum_M_contig793_3_1) | -
RXN66-336: leukotriene-C4 gamma-glutamyl transferase | leukotriene C4 + a proteinogenic amino acid → an α-(γ-L-glutamyl)-L-amino acid + leukotriene D4 | cytosol | - | A_nodosum_M_contig21_53_1 | -
RXN66-337: LTD4 dipeptidase | leukotriene D4 + H2O → glycine + leukotriene E4 | cytosol | - | A_nodosum_M_contig2038_1_8 | -